Organism: Exophiala mesophila. Proteins placed by automatic annotation (unreviewed entries).

Sub-pathway: dUMP from dCTP (dUTP route)
Step 2 of 2: dUTP diphosphatase (EC 3.6.1.23). Genes: PV10_01303 (A0A0D1X6W4)
  dUTP + H2O = dUMP + diphosphate + H(+) [RHEA:10248]

Pathway: dUMP biosynthesis (pyrimidine metabolism) in Exophiala mesophila.
